A KEGG organism pathway
Organism: Desulforapulum autotrophicum (Prokaryotes > Bacteria > Thermodesulfobacteriota > Desulforapulum)
The steps and any description are KEGG's general ones. This genome's genes are matched to them by orthology.

Reactions
- Succinate + Quinone => Fumarate + Hydroquinone. Quinone + Succinate <=> Hydroquinone + Fumarate (R02164, EC 1.3.5.1). Catalysed by succinate dehydrogenase flavoprotein subunit: sdhA (HRM2_32420); succinate dehydrogenase iron-sulfur subunit: sdhB (HRM2_32410); succinate dehydrogenase subunit C: sdhC (HRM2_32430).
- Ubiquinone + NADH + H+ => Ubiquinol + NAD+. Ubiquinone + NADH + H+ + 4 H+ <=> Ubiquinol + NAD+ + 4 H+ (R11945, EC 7.1.1.2). Catalysed by NADH-quinone oxidoreductase subunit E: nuoE (HRM2_16590).

Other genes on the map
- fixN (HRM2_15110): FixN [K00404; EC 7.1.1.9]
- fixO (HRM2_15100): FixO [K00405]
- cydA1 (HRM2_14540): CydA1 [K00425; EC 7.1.1.7]
- cydA2 (HRM2_40720): CydA2 [K00425; EC 7.1.1.7]
- cydB1 (HRM2_14530): CydB1 [K00426; EC 7.1.1.7]
- cydB2 (HRM2_40730): CydB2 [K00426; EC 7.1.1.7]
- HRM2_10600: hypothetical protein [K08738]
- atpA1 (HRM2_13320): AtpA1 [K02111; EC 7.1.2.2, 7.2.2.1]
- atpA2 (HRM2_35190): AtpA2 [K02111; EC 7.1.2.2, 7.2.2.1]
- atpD1 (HRM2_13390): AtpD1 [K02112; EC 7.1.2.2, 7.2.2.1]
- atpD2 (HRM2_35170): AtpD2 [K02112; EC 7.1.2.2, 7.2.2.1]
- atpG (HRM2_13310): AtpG [K02115]
- atpG2 (HRM2_35180): AtpG2 [K02115]
- atpH (HRM2_35200): AtpH [K02113]
- atpC1 (HRM2_13380): AtpC1 [K02114]
- atpC2 (HRM2_35160): AtpC2 [K02114]
- atpB1 (HRM2_13350): AtpB1 [K02108]
- atpB2 (HRM2_17820): AtpB2 [K02108]
- atpF1 (HRM2_13330): AtpF1 [K02109]
- atpF2 (HRM2_35210): AtpF2 [K02109]
- atpF3 (HRM2_35220): AtpF3 [K02109]
- atpE1 (HRM2_13340): AtpE1 [K02110]
- atpE2 (HRM2_17810): AtpE2 [K02110]
- ppaC (HRM2_16920): PpaC [K15986; EC 3.6.1.1]

The pathway described above: Oxidative phosphorylation - Desulforapulum autotrophicum
KEGG pathway dat00190
Class: Metabolism > Energy metabolism

Modules complete in this genome
- F-type ATPase, prokaryotes and chloroplasts (M00157)
